# Ribosome - Clostridium hylemonae
KEGG pathway chyl03010
Organism: Clostridium hylemonae (Prokaryotes > Bacteria > Clostridia > Lachnoclostridium)
The steps and any description are KEGG's general ones. This genome's genes are matched to them by orthology.
Class: Genetic Information Processing > Translation

## Genes
CE91St63_r00010: 16S ribosomal RNA [K01977]
CE91St63_r00030: 16S ribosomal RNA [K01977]
CE91St63_r00050: 16S ribosomal RNA [K01977]
CE91St63_r00070: 16S ribosomal RNA [K01977]
CE91St63_r00020: 23S ribosomal RNA [K01980]
CE91St63_r00040: 23S ribosomal RNA [K01980]
CE91St63_r00060: 23S ribosomal RNA [K01980]
CE91St63_r00080: 23S ribosomal RNA [K01980]
CE91St63_21670: hypothetical protein [K02945]
rpsB (CE91St63_13130): 30S ribosomal protein S2 [K02967]
rpsC (CE91St63_05100): 30S ribosomal protein S3 [K02982]
rpsD (CE91St63_05310): 30S ribosomal protein S4 [K02986]
rpsE (CE91St63_05210): 30S ribosomal protein S5 [K02988]
rpsF (CE91St63_02190): 30S ribosomal protein S6 [K02990]
rpsG (CE91St63_32140): 30S ribosomal protein S7 [K02992]
rpsH (CE91St63_05180): 30S ribosomal protein S8 [K02994]
rpsI (CE91St63_07830): 30S ribosomal protein S9 [K02996]
rpsJ (CE91St63_05030): 30S ribosomal protein S10 [K02946]
rpsK (CE91St63_05300): 30S ribosomal protein S11 [K02948]
rpsL (CE91St63_32150): 30S ribosomal protein S12 [K02950]
rpsM (CE91St63_05290): 30S ribosomal protein S13 [K02952]
rpsZ (CE91St63_05170): 30S ribosomal protein S14 type Z [K02954]
rpsO (CE91St63_15690): 30S ribosomal protein S15 [K02956]
rpsP (CE91St63_19580): 30S ribosomal protein S16 [K02959]
rpsQ (CE91St63_05130): 30S ribosomal protein S17 [K02961]
rpsR (CE91St63_02210): 30S ribosomal protein S18 [K02963]
rpsS (CE91St63_05080): 30S ribosomal protein S19 [K02965]
rpsT (CE91St63_15540): 30S ribosomal protein S20 [K02968]
rpsU (CE91St63_16140): 30S ribosomal protein S21 [K02970]
rplA (CE91St63_32870): 50S ribosomal protein L1 [K02863]
CE91St63_05070: 50S ribosomal protein L2 [K02886]
rplC (CE91St63_05040): 50S ribosomal protein L3 [K02906]
rplD (CE91St63_05050): 50S ribosomal protein L4 [K02926]
rplE (CE91St63_05160): 50S ribosomal protein L5 [K02931]
rplF (CE91St63_05190): 50S ribosomal protein L6 [K02933]
CE91St63_02410: 50S ribosomal protein L9 [K02939]
rplJ (CE91St63_32810): 50S ribosomal protein L10 [K02864]
rplK (CE91St63_32880): 50S ribosomal protein L11 [K02867]
rplL (CE91St63_32800): 50S ribosomal protein L7/L12 [K02935]
rplM (CE91St63_07820): 50S ribosomal protein L13 [K02871]
rplN (CE91St63_05140): 50S ribosomal protein L14 [K02874]
rplO (CE91St63_05230): 50S ribosomal protein L15 [K02876]
CE91St63_05110: 50S ribosomal protein L16 [K02878]
rplQ (CE91St63_05330): 50S ribosomal protein L17 [K02879]
rplR (CE91St63_05200): 50S ribosomal protein L18 [K02881]
rplS (CE91St63_19530): 50S ribosomal protein L19 [K02884]
rplT (CE91St63_20110): 50S ribosomal protein L20 [K02887]
rplU (CE91St63_17930): 50S ribosomal protein L21 [K02888]
rplV (CE91St63_05090): 50S ribosomal protein L22 [K02890]
rplW (CE91St63_05060): 50S ribosomal protein L23 [K02892]
rplX (CE91St63_05150): 50S ribosomal protein L24 [K02895]
rpmA (CE91St63_17910): 50S ribosomal protein L27 [K02899]
rpmB1 (CE91St63_18500): 50S ribosomal protein L28-1 [K02902]
rpmC (CE91St63_05120): 50S ribosomal protein L29 [K02904]
rpmD (CE91St63_05220): 50S ribosomal protein L30 [K02907]
rpmE (CE91St63_10520): 50S ribosomal protein L31 [K02909]
rpmF (CE91St63_16740): 50S ribosomal protein L32 [K02911]
rpmH (CE91St63_36210): 50S ribosomal protein L34 [K02914]
rpmI (CE91St63_20120): 50S ribosomal protein L35 [K02916]
